# H2ac4
Organism: Mus musculus (translated from human by orthology)
Identifier: C0HKE1
Protein name: Histone H2A type 1-B

Regulation collected from pathway and interaction resources:
1. Atm (Serine-protein kinase ATM) activates H2ac4 [BEL-Large-Corpus, HINT, HPRD, HPRD-phos, NetworKIN, PhosphoPoint, PhosphoSite, REACH, RLIMS-P, SIGNOR, SPIKE, Sparser, Wang, iPTMnet, phosphoELM; PMID 11571274, 11893489, 22184063, 22451927, 9488723, 20068231, 17570479, 11879731, 14504478, 14643438, 15138496, 15177039, 15178448, 15279774, 15286739, 15603757, 16426903, 16650810, 16760673, 16997395, 17690115, 17931678, 18158901, 18248856, 18413980, 18471973, 19014481, 19049966, 19059218, 19230794, 19473884, 19591958, 19647519, 19781914, 19895790, 20165693, 20192759, 20205745, 20368801, 20454618, 20460517, 20461094, 20471486, 20488183, 20495376, 20542002, 20580718, 20613862, 20637859, 20684759, 20703100, 20847938, 20860841, 20865059, 20923785, 20971043, 20976184, 21148072, 21188122, 21283714, 21348461, 21690091, 21693595, 21727091, 21787120, 21930799, 22028490, 22192883, 22205726, 22224778, 22237206, 22247744, 22531632, 22559321, 22761798, 22761813, 22768044, 22819196, 22962268, 22972376, 23050241, 23107892, 23166506, 23169233, 23202908, 23227178, 23269287, 23343929, 23355489, 23382699, 23386996, 23678292, 23686238, 23742011, 23772364, 23845989, 23847653, 23891287, 23906020, 23972723, 23977391, 24244154, 24378750, 24480460, 24490130, 24651472, 24688021, 24726884, 24793032, 24893124, 25093845, 25218945, 25249630, 25264544, 25269479, 25287622, 25349305, 25512053, 25661368, 25691887, 25706399, 25742493, 25827888, 25845889, 25847270, 25852739, 26019182, 26045162, 26073471, 26113859, 26295265, 26314960, 26317467, 26391293, 26416514, 26504743, 26512707, 26671524, 26700820, 26711340, 26760771, 26855420, 26860083, 26906421, 26941327, 27135971, 27149854, 27164092, 27310012, 27332952, 27388041, 27410735, 27431324, 27442013, 27455285, 27458206, 27550454, 27752097, 27780918, 27845910, 27919340, 28009280, 28099474, 28124509, 28239143, 28259974, 28365319, 28431265, 28544233, 28587922, 28671946, 28764946, 28790385, 28797244, 28855246, 28943310, 28961555, 29048667, 29163809, 29198440, 29386061, 29434792, 29584802, 29641431, 29794999, 29843366, 30013081, 30036566, 30065307, 30154456, 30197789, 30234015, 30250201, 30515174, 30533199, 30723510, 30735199, 30813936, 30886146, 30911370, 31011293, 31164001, 31362659, 31428617, 31471531, 31534369, 31601046, 31729360, 31861721, 31878273, 31882844, 31937549, 32052028, 32071713, 32085582, 32166000, 32218198, 32232336, 32245070, 32246795, 32257110, 32357578, 32537488, 32560563, 32570816, 32635356, 32696030, 32906746, 33167404, 33322336, 33406426, 33505972, 33514509, 33673439, 33731502, 33737606, 33963177, 33993200, 34094980, 34200264, 34268251, 34440406, 34728620, 35031618, 35094335, 16531125, 18285803, 16858402, 17525332]
2. Prkdc (DNA-dependent protein kinase catalytic subunit) activates H2ac4 [BioGRID, HINT, HPRD, NetworKIN, PhosphoSite, REACH, RLIMS-P, SIGNOR, SPIKE, Sparser, phosphoELM; PMID 14627815, 20356835, 15613478, 18406329, 20085707, 22184063, 17570479, 10477747, 10734083, 12607005, 12692309, 12766154, 12907603, 15289343, 15604242, 15610743, 16039583, 16061642, 16148027, 16377563, 16673875, 16788066, 16820894, 16861886, 16935931, 17210576, 17412408, 17525342, 17723002, 18438399, 18454178, 18758438, 19049966, 19268590, 19305155, 19321613, 19531483, 20116089, 20118229, 20157519, 20224553, 20488183, 20609246, 20703100, 20713529, 21151168, 21389100, 21690091, 23185622, 23653357, 23671119, 23891091, 24253929, 25070753, 25487737, 25690891, 25699710, 26438602, 26748709, 26960975, 26976643, 27738310, 27813335, 28790110, 29221122, 30573684, 33691101, 33731502, 33863809, 33945602, 33986864, 34282773, 34429760, 34504648, 34716195, 34937945, 9488723, 17923115, 19014481, 19781914, 20192759, 20205745, 20368801, 20461094, 20493860, 21283714, 21514376, 21930799, 22192883, 22819196, 22972376, 23166506, 23355489, 23678292, 23916969, 23972723, 24893124, 25072018, 25168287, 25269479, 26314960, 26578593, 27332952, 27551505, 27919340, 30735199, 33167404, 33673439, 23620287, 18157161]
3. Atr activates H2ac4 [ACSN, REACH, RLIMS-P, SIGNOR, SPIKE, Sparser, Wang; PMID 11877377, 15459660, 15798197, 17102137, 17116885, 17296725, 17303408, 17384638, 17582221, 18677104, 19282663, 19622404, 19772495, 19793801, 9488723, 14643438, 15975956, 16650810, 17690115, 18158901, 18471973, 18663141, 19647519, 19781914, 19875294, 20165693, 20205745, 20368801, 20461094, 20471486, 20542002, 20613862, 20847938, 20860841, 20976184, 21148072, 21283714, 21787120, 22002605, 22192883, 22224778, 22247744, 22360685, 22531632, 22545090, 22819196, 23107892, 23166506, 23443128, 23754961, 24813610, 24893124, 25247188, 25249630, 25438756, 25852739, 26019182, 27077811, 27149854, 27164092, 27332952, 27431324, 27442013, 27715493, 27919340, 28797244, 29114052, 29163782, 29584802, 29843366, 30013081, 30036566, 30384048, 30735199, 31937549, 32121034, 32166000, 32245070, 32635356, 32950644, 33167404, 33322336, 33514509, 33963177, 34200264, 12919958]
4. Bub1 acts on H2ac4 [PhosphoSite, SIGNOR, Sparser, iPTMnet; PMID 19965387, 21646403, 21658950, 21723127, 22071147, 22099307, 22101327, 22201785, 22357620, 23071153, 23175282, 23209306, 23746640, 24055156, 24616220, 25308863, 25452306, 25854549, 26190260, 26347137, 26399325, 26658523, 26705896, 26885717, 27082996, 27116032, 27325791, 27325792, 28387373, 29483514, 29971233, 30212568, 30242288, 32028528, 32035037, 32245090, 32406506]
5. Gm28043 activates H2ac4 [ACSN, HINT, SIGNOR, SPIKE, Wang; PMID 12607003, 15279786, 15459660, 17303408, 17660363, 18001825, 18006705, 18583988, 18590585, 18678709, 18678890, 19203579, 19772495, 7575488, 9407949, 21706008, 22980979, 26507658, 28525740, 18001824, 20551964]
6. Rnf8 (E3 ubiquitin-protein ligase RNF8) activates H2ac4 [ACSN, HINT, SIGNOR, SPIKE, Wang; PMID 12607003, 15279786, 15459660, 17303408, 17660363, 18001825, 18006705, 18583988, 18590585, 18678709, 18678890, 19203579, 19772495, 7575488, 9407949, 21706008, 22980979, 26507658, 28525740, 18001824, 20551964]
7. Baz1b (Tyrosine-protein kinase BAZ1B) activates H2ac4 [ACSN, HINT, PhosphoSite, REACH, RLIMS-P, SIGNOR, SPIKE, Sparser, iPTMnet; PMID 19092802, 19234442, 32518374, 26628370, 31151422, 34711990, 19707781, 20823147, 21326359, 22971774, 25979708, 26941327, 27220480, 27449264, 30013081, 31045206]
8. Brca1 (Breast cancer type 1 susceptibility protein homolog) activates H2ac4 [BioGRID, HINT, HPRD, IntAct, SPIKE, Wang; PMID 25131202, 11927591, 12419185, 12485996, 19916563, 22193777, 25355358, 29180510, 29367421, 32092106, 33589814, 34321665, 37633270, 18001824, 18001825, 17145710]
9. Rnf168 activates H2ac4 [BioGRID, HINT, SIGNOR, SPIKE; PMID 22492721, 31376412, 31533041, 19203578, 19500350, 22980979, 24518117, 27153538, 27345151, 31501315, 33022275, 33710666, 36331508, 38242129, 18443409, 19342239]
10. Nbn (Nibrin) acts on H2ac4 [HINT, HPRD, IntAct, REACH, SPIKE, Wang; PMID 11110662, 12419185, 15733840, 16377563, 18583988, 23145133, 18001824, 18001825, 22157895, 22565321, 23380594, 26147969, 30533199, 31570834, 17145710]
11. Mdc1 acts on H2ac4 [BioGRID, DIP, HINT, HPRD, IntAct, LMPID, Lit-BM-17, REACH, SPIKE, Wang; PMID 23620287, 19234442, 20159462, 21293379, 12607005, 16377563, 18583988, 21622030, 14519663, 18001824, 18001825, 15201865, 21676867, 26928355]
12. Dcaf1 (DDB1- and CUL4-associated factor 1) acts on H2ac4 [PhosphoSite; PMID 20929775, 22071147, 22099307, 23746640, 24055156, 24344188, 26190260, 27716482, 30112853, 30523151, 34312968, 34925867]
13. Mre11 (Double-strand break repair protein MRE11) acts on H2ac4 [HINT, HPRD, IntAct, REACH, SPIKE, Wang; PMID 12419185, 16377563, 18583988, 19234442, 22157895, 30533199, 31570834, 17145710]
14. Ppp2ca (Serine/threonine-protein phosphatase 2A catalytic subunit alpha isoform) acts on H2ac4 [ACSN, DEPOD; PMID 10921877, 12370081, 16310392, 16885030, 16916641, 19890961, 21159657, 21376459]
15. Ppp2cb (Serine/threonine-protein phosphatase 2A catalytic subunit beta isoform) acts on H2ac4 [ACSN, DEPOD; PMID 10921877, 12370081, 16310392, 16885030, 16916641, 19890961, 21159657, 21376459]
16. Bmi1 (Polycomb complex protein BMI-1) activates H2ac4 [BioGRID, HINT, InnateDB, SIGNOR; PMID 21383063, 27832544, 29386386, 33589814, 34316702, 24457600, 26633535]
17. Rnf2 (E3 ubiquitin-protein ligase RING2) activates H2ac4 [HINT, SPIKE; PMID 16714294, 16943429, 20351251, 21772249, 25470042, 25519132, 16702407]
18. Eya1 (Protein phosphatase EYA1) inhibits H2ac4 [ACSN, BioGRID, DEPOD, HINT, Reactome, SIGNOR, Sparser; PMID 19234442, 19351884, 27795300, 20965415, 30013081]
19. Jmjd6 (Bifunctional arginine demethylase and lysyl-hydroxylase JMJD6) acts on H2ac4 [PhosphoSite, REACH, Sparser; PMID 30185813, 31736361, 31961032, 33574926, 33868269]
20. Mapk8 activates H2ac4 [ACSN, BioGRID, HINT, REACH, SIGNOR, SPIKE, iPTMnet; PMID 16818236, 19234442, 19530246, 17145805, 22972376]
21. Rad50 acts on H2ac4 [HINT, REACH, Wang; PMID 16377563, 18583988, 19234442, 30533199, 31570834]
22. Vrk1 (Serine/threonine-protein kinase VRK1) activates H2ac4 [HINT, PhosphoSite, REACH, RLIMS-P, SIGNOR, Sparser; PMID 35390161, 25923214, 29679095, 30036566, 34195200]
23. Pkm (Pyruvate kinase PKM) acts on H2ac4 [REACH, SPIKE, Sparser; PMID 29312595, 33292198, 33834022, 20000738]
24. Eya3 activates (majority of sources) or inhibits H2ac4 [ACSN, DEPOD, Reactome, SIGNOR, SPIKE; PMID 19234442, 19351884, 20965415]
25. Mapk9 (Mitogen-activated protein kinase 9) activates H2ac4 [ACSN, SIGNOR, iPTMnet; PMID 16818236, 19234442, 18158901]
26. Ppm1d (Protein phosphatase 1D) inhibits H2ac4 [ACSN, BioGRID, DEPOD, HINT, SIGNOR, SPIKE; PMID 20101220, 20118229, 20460517]
27. Ppm1g (Protein phosphatase 1G) acts on H2ac4 [DEPOD, HINT; PMID 17074886, 33961781, 35271311]
28. Rcc1 (Regulator of chromosome condensation) acts on H2ac4 [HPRD, REACH, SPIKE; PMID 11375490, 26864624, 16189514]
29. Aifm1 acts on H2ac4 [REACH, SPIKE; PMID 22972376, 20000738]
30. Csnk2a1 (Casein kinase II subunit alpha) acts on H2ac4 [PhosphoSite; PMID 25252977, 34532094]
31. Eya2 (Protein phosphatase EYA2) activates H2ac4 [Reactome, SPIKE; PMID 19234442, 19351884]
32. Ppp4c (Serine/threonine-protein phosphatase 4 catalytic subunit) inhibits H2ac4 [DEPOD, Wang; PMID 18614045, 18758438]
33. Rps6ka3 (Ribosomal protein S6 kinase alpha-3) activates H2ac4 [PhosphoSite, REACH, RLIMS-P, SIGNOR, Sparser; PMID 21224359, 33574926]
34. Stk4 (Serine/threonine-protein kinase 4) activates H2ac4 [HPRD, PhosphoSite, REACH, RLIMS-P, SIGNOR, Sparser, phosphoELM; PMID 20921231, 22972376]
35. Trpm6 (Transient receptor potential cation channel subfamily M member 6) inhibits H2ac4 [PhosphoSite, SIGNOR; PMID 15010469, 16319397]
36. Ube2n (Ubiquitin-conjugating enzyme E2 N) activates (majority of sources) or inhibits H2ac4 [SIGNOR, SPIKE, Wang; PMID 18077395, 17709392]
37. Akp3 acts on H2ac4 [DEPOD; PMID 6167574]
38. Alpg (Alkaline phosphatase, germ cell type) acts on H2ac4 [DEPOD; PMID 6167574]
39. Alpi acts on H2ac4 [DEPOD; PMID 6167574]
40. Alpl (Alkaline phosphatase, tissue-nonspecific isozyme) acts on H2ac4 [DEPOD; PMID 6167574]
41. Brcc3 (Lys-63-specific deubiquitinase BRCC36) inhibits H2ac4 [SIGNOR; PMID 20656690]
42. Dzip3 activates H2ac4 [SIGNOR; PMID 18206970]
43. Ep300 (Histone acetyltransferase p300) activates H2ac4 [SPIKE; PMID 20488183]
44. Kdm4c (Lysine-specific demethylase 4C) inhibits H2ac4 [SIGNOR; PMID 29207681]
45. Ppp1ca (Serine/threonine-protein phosphatase PP1-alpha catalytic subunit) acts on H2ac4 [DEPOD, HPRD; PMID 12926989]
46. Ppp1cb (Serine/threonine-protein phosphatase PP1-beta catalytic subunit) acts on H2ac4 [DEPOD; PMID 12926989]
47. Ppp1cc (Serine/threonine-protein phosphatase PP1-gamma catalytic subunit) acts on H2ac4 [DEPOD; PMID 12926989]
48. Ppp6c (Serine/threonine-protein phosphatase 6 catalytic subunit) acts on H2ac4 [DEPOD; PMID 20065038]
49. Rps6ka5 (Ribosomal protein S6 kinase alpha-5) activates H2ac4 [HPRD, PhosphoPoint, PhosphoSite, SIGNOR, Wang, iPTMnet, phosphoELM; PMID 15010469]
50. Signalling regulators without a cited paper, each activates H2ac4: E2f1, Hdac1, Hdac10, Hdac11, Hdac2, Hdac3, Hdac4, Hdac5, Hdac6, Hdac7, Hdac8, Hdac9 [Wang]
51. Pou2f1 induces transcription of H2ac4 [ExTRI, NTNU.Curated, RegNetwork, TRED, TRRUST, DoRothEA confidence D; PMID 10064132, 12887926, 1469070, 18682386, 2007132, 7646519, 8645173]
52. Gli2 (Transcription activator GLI2) represses transcription of H2ac4 [TFactS, TRRUST, DoRothEA confidence D; PMID 14691458, 21860067]
53. Myc (Myc proto-oncogene protein) induces transcription of H2ac4 [HTRI, HTRIdb, RegNetwork, TRED, DoRothEA confidence D; PMID 12747840, 18414489]
54. Ar (Androgen receptor) regulates transcription of H2ac4 [HTRIdb; PMID 20610535]
55. E2f4 (Transcription factor E2F4) induces transcription of H2ac4 [ARACNe-GTEx, ENCODE-proximal, HTRI, HTRIdb, PAZAR, ReMap, RegNetwork, TRED, DoRothEA confidence C; PMID 11799066]
56. Foxp3 (Forkhead box protein P3) regulates transcription of H2ac4 [HTRIdb; PMID 20554955]
57. Gli1 (Transcription activator GLI1) represses transcription of H2ac4 [TRRUST, DoRothEA confidence D; PMID 21860067]
58. Hif1a (Hypoxia-inducible factor 1-alpha) regulates transcription of H2ac4 [HTRIdb; PMID 19828020]
59. Rbl1 (Retinoblastoma-like protein 1) represses transcription of H2ac4 [TRRUST; PMID 8628255]
60. Phosphorylation at Ser2 by Rps6ka5 [HPRD, KEA, PhosphoSite, SIGNOR, phosphoELM; PMID 15010469]; Trpm6 [PhosphoSite]
61. Ubiquitination at Lys14 by Rnf168 [SIGNOR; PMID 22980979]
62. Phosphorylation at Tyr40 by Jmjd6 [PhosphoSite, REACH, Sparser; PMID 31961032, 33574926, 33868269]
63. Phosphorylation at Tyr58 by Csnk2a1 [PhosphoSite]
64. Monoubiquitination at Lys119 by Dzip3 [SIGNOR; PMID 18206970]
65. Phosphorylation at Thr121 by Bub1 [PhosphoSite, SIGNOR, Sparser; PMID 19965387, 21646403, 21658950, 21723127, 22071147, 22099307, 22101327, 22201785, 22357620, 23071153, 23175282, 23209306, 23746640, 24055156, 24616220, 25308863, 25452306, 25854549, 26190260, 26347137, 26399325, 26658523, 26705896, 26885717, 27082996, 27116032, 27325791, 27325792, 28387373, 29483514, 29971233, 30212568, 30242288, 32028528, 32035037, 32245090, 32406506]; Vrk1 [PhosphoSite, Sparser; PMID 29679095]; Dcaf1 [PhosphoSite]
66. Binding partners, no direction known: Alg9 [HPRD, SPIKE; PMID 14519663, 16189514]; App [HINT, InnateDB; PMID 21244100, 21832049]; Bap1 [BioGRID, HINT; PMID 20436459, 30349006, 36754982, 37556531, 26416890, 26739236, 35637285, 36991118]; Brpf1 [HINT, Lit-BM-17; PMID 25281266]; Calm1 [HINT, Lit-BM-17, SPIKE; PMID 16522924, 20000738]; H2ac4 [HINT, HPRD; PMID 14519663, 16377563, 31848352]; H2bc12 [DIP, HINT, IntAct; PMID 20498094, 21636898, 21743476, 21812398, 24251097, 25408271, 26446621, 26573481, 26607036, 26694698, 26779285, 26837048, 27016736, 27181506, 27358293, 27419055, 28139742, 28374988, 28408607, 28534629, 29146919, 29269420, 29643506, 30053102, 30287617, 30392928, 30718488, 30733384, 31127102, 31142837, 31478581, 31588924, 31711756, 31722422, 31848352, 32327602, 32912999, 32958761, 33051594, 33141820, 33238161, 33463726, 33574035, 33580188, 33590100, 33961781, 34321665, 34354236, 34919819, 35754730, 35981082, 36435862, 36714865, 36801613, 37058572, 37120012, 37407816, 37460559, 37718728, 37757444, 37981206, 38191828, 38242129, 38509361]; H2bc14 [HINT, Wang; PMID 24526689, 35271311, 37327775, 38267599]; H2bc18 [HINT, Wang; PMID 24526689, 35271311, 37327775, 38267599]; H2bc21 [DIP, HINT, IntAct; PMID 20498094, 21636898, 21743476, 21812398, 24251097, 25408271, 26446621, 26573481, 26607036, 26694698, 26779285, 26837048, 27016736, 27181506, 27358293, 27419055, 28139742, 28374988, 28408607, 28534629, 29146919, 29269420, 29643506, 30053102, 30287617, 30392928, 30718488, 30733384, 31127102, 31142837, 31478581, 31588924, 31711756, 31722422, 31848352, 32327602, 32912999, 32958761, 33051594, 33141820, 33238161, 33463726, 33574035, 33580188, 33590100, 33961781, 34321665, 34354236, 34919819, 35754730, 35981082, 36435862, 36714865, 36801613, 37058572, 37120012, 37407816, 37460559, 37718728, 37757444, 37981206, 38191828, 38242129, 38509361]; H2bc4; H2bc6; H2bc8 [HINT, Wang; PMID 24526689, 35271311, 37327775, 38267599]; H2bc7; H2bc11; H2bc13; H2bc15 [DIP, HINT, IntAct; PMID 20498094, 21636898, 21743476, 21812398, 24251097, 25408271, 26446621, 26573481, 26607036, 26694698, 26779285, 26837048, 27016736, 27181506, 27358293, 27419055, 28139742, 28374988, 28408607, 28534629, 29146919, 29269420, 29643506, 30053102, 30287617, 30392928, 30718488, 30733384, 31127102, 31142837, 31478581, 31588924, 31711756, 31722422, 31848352, 32327602, 32912999, 32958761, 33051594, 33141820, 33238161, 33463726, 33574035, 33580188, 33590100, 33961781, 34321665, 34354236, 34919819, 35754730, 35981082, 36435862, 36714865, 36801613, 37058572, 37120012, 37407816, 37460559, 37718728, 37757444, 37981206, 38191828, 38242129, 38509361]; H3c1; H3c8; H3c10; H3c11 [HINT, Wang; PMID 32911482]; H3c2; H3c3; H3c4; H3c6; H3c7; H3c13; H3c14; H3c15 [HINT, Wang; PMID 32911482]; H4c1; H4c2; H4c3; H4c4; H4c6; H4c8; H4c9; H4c11; H4c12; Hist1h4m; H4c14; H4c16 [HINT, IntAct, SPIKE, Wang; PMID 14578449, 15951514, 20000738, 20224553, 20498094, 21636898, 21743476, 21812398, 22467210, 24251097, 24699735, 25408271, 26188507, 26446621, 26573481, 26607036, 26694698, 26779285, 26837048, 27016736, 27358293, 27419055, 28139742, 28374988, 28408607, 28534629, 29146919, 29269420, 29643506, 30053102, 30287617, 30392928, 30718488, 30733384, 31127102, 31142837, 31478581, 31588924, 31711756, 31722422, 31848352, 31886770, 32327602, 32350470, 32374876, 32911482, 32912999, 32958761, 33051594, 33141820, 33238161, 33432055, 33463726, 33574035, 33580188, 33590100, 33961781, 34321665, 34354236, 34919819, 35581345, 35739357, 35754730, 35981082, 36104563, 36435862, 36714865, 37120012, 37327775, 37407816, 37460559, 37633270, 37718728, 37757444, 37981206, 38052811, 38177667, 38191828, 38242129, 38267599, 38495982, 38509361, 38598631, 8598932, 30021884]; Hmga1 [HINT, IntAct; PMID 33961781, 35271311, 30021884]; Kat2b [BioGRID, HINT; PMID 12813456, 10891493, 11830591]; Kat5 [BioGRID, HINT; PMID 23777805, 18406329, 20224553]; Lmna [HINT, IntAct, Lit-BM-17, SPIKE; PMID 20000738, 23658700]; Mysm1 [HINT, InnateDB; PMID 17707232, 21245042]; Nap1l4 [HINT, HPRD; PMID 33961781, 9325046]; Parp1 [HINT, IntAct, SPIKE; PMID 16377563, 18406329, 20000738, 20085707, 33961781, 27728808]; Paxip1 [HINT, Lit-BM-17; PMID 22064073]; Prmt5 [HINT, SPIKE; PMID 30082494, 35046516, 35149174, 15670829]; Rps10 [HINT, SPIKE; PMID 20000738, 33961781]; Supt16 [HINT, HPRD; PMID 18206970, 33961781]; Supt5h [HPRD, SPIKE; PMID 16169070, 17145710]; Tcl1a [HPRD, SPIKE; PMID 16189514]; Tfap2b [HPRD, SPIKE; PMID 16169070]; Ube2b [BioGRID, HINT; PMID 23339190, 20080676]
67. Binding partners, no direction known: Ube2h [HPRD, SPIKE; PMID 8543049, 16189514]; Ubr2 [BioGRID, HINT; PMID 22616001, 20080676]; Usp16 [BioGRID, HINT; PMID 17914355, 36197973, 21245042, 24013421]; Wrn [HPRD, IntAct, SPIKE; PMID 15733840, 20802463]